Ribosome - Parasphingopyxis sp. CP4
KEGG pathway parp03010
Organism: Parasphingopyxis sp. CP4 (Prokaryotes > Bacteria > Alphaproteobacteria > Parasphingopyxis)
Derived from the reference map by orthology, which does not show that the pathway is active here.
Only part of this genome's gene assignments is listed here.
Class: Genetic Information Processing > Translation

## Genes
rplA (HFP51_07175): large subunit ribosomal protein L1 [K02863]
rplJ (HFP51_07180): large subunit ribosomal protein L10 [K02864]
rplK (HFP51_07170): large subunit ribosomal protein L11 [K02867]
rplN (HFP51_14310): large subunit ribosomal protein L14 [K02874]
rplP (HFP51_14295): large subunit ribosomal protein L16 [K02878]
rplQ (HFP51_14405): large subunit ribosomal protein L17 [K02879]
rplR (HFP51_14340): large subunit ribosomal protein L18 [K02881]
rplB (HFP51_14275): large subunit ribosomal protein L2 [K02886]
rplT (HFP51_11055): large subunit ribosomal protein L20 [K02887]
rplU (HFP51_00230): large subunit ribosomal protein L21 [K02888]
rplV (HFP51_14285): large subunit ribosomal protein L22 [K02890]
rplX (HFP51_14315): large subunit ribosomal protein L24 [K02895]
HFP51_06170: 50S ribosomal protein L25/general stress protein Ctc [K02897]
rpmA (HFP51_00225): large subunit ribosomal protein L27 [K02899]
rpmB (HFP51_09450): large subunit ribosomal protein L28 [K02902]
rpmC (HFP51_14300): large subunit ribosomal protein L29 [K02904]
rplC (HFP51_14260): large subunit ribosomal protein L3 [K02906]
rpmD (HFP51_14350): large subunit ribosomal protein L30 [K02907]
rpmE (HFP51_04365): large subunit ribosomal protein L31 [K02909]
rpmF (HFP51_09225): large subunit ribosomal protein L32 [K02911]
rpmG (HFP51_09340): large subunit ribosomal protein L33 [K02913]
rpmH (HFP51_05720): large subunit ribosomal protein L34 [K02914]
rpmI (HFP51_11050): large subunit ribosomal protein L35 [K02916]
rpmJ (HFP51_10380): large subunit ribosomal protein L36 [K02919]
rplD (HFP51_14265): large subunit ribosomal protein L4 [K02926]
rplE (HFP51_14320): large subunit ribosomal protein L5 [K02931]
rplL (HFP51_07185): large subunit ribosomal protein L7/L12 [K02935]
rplI (HFP51_02595): large subunit ribosomal protein L9 [K02939]
rpsA (HFP51_06880): small subunit ribosomal protein S1 [K02945]
rpsK (HFP51_14395): small subunit ribosomal protein S11 [K02948]
rpsL (HFP51_14235): small subunit ribosomal protein S12 [K02950]
rpsM (HFP51_14390): small subunit ribosomal protein S13 [K02952]
rpsN (HFP51_14325): small subunit ribosomal protein S14 [K02954]
rpsO (HFP51_08760): small subunit ribosomal protein S15 [K02956]
rpsP (HFP51_05010): small subunit ribosomal protein S16 [K02959]
rpsQ (HFP51_14305): small subunit ribosomal protein S17 [K02961]
rpsS (HFP51_14280): small subunit ribosomal protein S19 [K02965]
rpsB (HFP51_04310): small subunit ribosomal protein S2 [K02967]
rpsT (HFP51_05815): small subunit ribosomal protein S20 [K02968]
rpsC (HFP51_14290): small subunit ribosomal protein S3 [K02982]
rpsD (HFP51_05930): small subunit ribosomal protein S4 [K02986]
rpsE (HFP51_14345): small subunit ribosomal protein S5 [K02988]
rpsF (HFP51_02605): small subunit ribosomal protein S6 [K02990]
rpsG (HFP51_14240): small subunit ribosomal protein S7 [K02992]
rpsH (HFP51_14330): small subunit ribosomal protein S8 [K02994]
rpsI (HFP51_01620): small subunit ribosomal protein S9 [K02996]
